N(7)-methylguanine-tRNA biosynthesis in Streptomyces ferrugineus

Class: tRNA modification. Proteins placed by automatic annotation (unreviewed entries).

Member: tRNA (guanine(46)-N(7))-methyltransferase (EC 2.1.1.33). Genes: trmB (IM697_02565, A0A7M2SMY4)
  guanosine(46) in tRNA + S-adenosyl-L-methionine = N(7)-methylguanosine(46) in tRNA + S-adenosyl-L-homocysteine [RHEA:42708]
